A KEGG organism pathway
Organism: Cololabis saira (Pacific saury) (Eukaryotes > Animals > Fishes > other Teleostei)
Genes are placed on KEGG's reference pathway by orthology. The organism may not use every step.

[Reaction sequence 1]
Step 1: Propanoyl-CoA => (S)-Methylmalonyl-CoA. ATP + Propanoyl-CoA + HCO3- <=> ADP + Orthophosphate + (S)-Methylmalonyl-CoA (R01859, EC 6.4.1.3). Catalysed by propionyl-CoA carboxylase alpha subunit: pcca (133463370); propionyl-CoA carboxylase beta subunit: pccb (133462556).
Step 2: (S)-Methylmalonyl-CoA <=> (R)-Methylmalonyl-CoA. (R)-Methylmalonyl-CoA <=> (S)-Methylmalonyl-CoA (R02765, EC 5.1.99.1). Catalysed by methylmalonyl-CoA/ethylmalonyl-CoA epimerase: 133461298, 133420478.
Step 3: (R)-Methylmalonyl-CoA <=> Succinyl-CoA (R00833, EC 5.4.99.2). Catalysed by methylmalonyl-CoA mutase: mmut (133464759).

[Reaction sequence 2 (genes listed for only part of it)]
Step 1: Propanoyl-CoA <=> Propenoyl-CoA. Electron-transferring flavoprotein + Propanoyl-CoA <=> Reduced electron-transferring flavoprotein + Propenoyl-CoA (R04432, EC 1.3.8.1). Catalysed by butyryl-CoA dehydrogenase: acads (133455157). Alternatively: Propanoyl-CoA + Oxygen <=> Propenoyl-CoA + Hydrogen peroxide (R12356, EC 1.3.3.6). Catalysed by acyl-CoA oxidase: 133419974, acox3 (133420373), 133448586, 133449824.
Step 2: Propenoyl-CoA <=> 3-Hydroxypropionyl-CoA. 3-Hydroxypropionyl-CoA <=> Propenoyl-CoA + H2O (R03045, EC 4.2.1.17). Catalysed by enoyl-CoA hydratase: echs1 (133463788); enoyl-CoA hydratase / 3-hydroxyacyl-CoA dehydrogenase / 3,2-trans-enoyl-CoA isomerase: ehhadh (133446002); enoyl-CoA hydratase / long-chain 3-hydroxyacyl-CoA dehydrogenase: hadhab (133462898).
Step 3: 3-Hydroxypropionyl-CoA => 3-Hydroxypropanoate. 3-Hydroxypropanoate + CoA <=> 3-Hydroxypropionyl-CoA + H2O (R03158, EC 3.1.2.4). Catalysed by 3-hydroxyisobutyryl-CoA hydrolase: hibch (133446491).
Step 4: 3-Hydroxypropanoate <=> 3-Oxopropanoate. Reaction R01608. No gene is listed for this step.
Step 5: 3-Oxopropanoate => Acetyl-CoA. 3-Oxopropanoate + CoA + NAD+ <=> Acetyl-CoA + CO2 + NADH + H+ (R00705, EC 1.2.1.18, 1.2.1.27). Catalysed by malonate-semialdehyde dehydrogenase (acetylating) / methylmalonate-semialdehyde dehydrogenase: 133464697, aldh6a1 (133462522). Alternatively: 3-Oxopropanoate + CoA + NADP+ <=> Acetyl-CoA + CO2 + NADPH + H+ (R00706, EC 1.2.1.18). Catalysed by malonate-semialdehyde dehydrogenase (acetylating) / methylmalonate-semialdehyde dehydrogenase: 133464697, aldh6a1.

[Further reactions]
Propanoyl-CoA <=> Propionyladenylate. Propionyladenylate + CoA <=> AMP + Propanoyl-CoA (R00926, EC 6.2.1.1, 6.2.1.17). Catalysed by acetyl-CoA synthetase: acss2l (133452457), acss1 (133464664), 133456862; propionyl-CoA synthetase: acss3 (133424134).
Propionyladenylate <=> Propanoate. ATP + Propanoate <=> Diphosphate + Propionyladenylate (R01354, EC 6.2.1.1, 6.2.1.17). Catalysed by acetyl-CoA synthetase: acss2l, acss1, 133456862; propionyl-CoA synthetase: acss3.
Thiamin diphosphate + 2-Oxobutanoate => 2-(alpha-Hydroxypropyl)thiamine diphosphate. 2-Oxobutanoate + Thiamin diphosphate <=> 2-(alpha-Hydroxypropyl)thiamine diphosphate + CO2 (R10996, EC 1.2.4.4). Catalysed by 2-oxoisovalerate dehydrogenase E1 component subunit alpha: bckdha (133441980); 2-oxoisovalerate dehydrogenase E1 component subunit beta: bckdhb (133440884).
2-(alpha-Hydroxypropyl)thiamine diphosphate + Enzyme N6-(lipoyl)lysine <=> Enzyme N6-(S-propyldihydrolipoyl)lysine + Thiamin diphosphate (R10997, EC 1.2.4.4). Catalysed by 2-oxoisovalerate dehydrogenase E1 component subunit alpha: bckdha; 2-oxoisovalerate dehydrogenase E1 component subunit beta: bckdhb.
Enzyme N6-(S-propyldihydrolipoyl)lysine => Enzyme N6-(dihydrolipoyl)lysine + Propanoyl-CoA. Propanoyl-CoA + Enzyme N6-(dihydrolipoyl)lysine <=> CoA + Enzyme N6-(S-propyldihydrolipoyl)lysine (R10998, EC 2.3.1.168). Catalysed by 2-oxoisovalerate dehydrogenase E2 component (dihydrolipoyl transacylase): dbt (133458322).
Enzyme N6-(dihydrolipoyl)lysine => Enzyme N6-(lipoyl)lysine. Enzyme N6-(dihydrolipoyl)lysine + NAD+ <=> Enzyme N6-(lipoyl)lysine + NADH + H+ (R07618, EC 1.8.1.4). Catalysed by dihydrolipoyl dehydrogenase: dldh (133444788).
beta-Alanine <=> 3-Oxopropanoate. beta-Alanine + 2-Oxoglutarate <=> 3-Oxopropanoate + L-Glutamate (R00908, EC 2.6.1.19). Catalysed by 4-aminobutyrate aminotransferase / (S)-3-amino-2-methylpropionate transaminase: abat (133422785).
Acetyl-CoA => Malonyl-CoA. ATP + Acetyl-CoA + HCO3- <=> ADP + Orthophosphate + Malonyl-CoA (R00742, EC 6.4.1.2). Catalysed by acetyl-CoA carboxylase / biotin carboxylase 2: acacb (133450466); acetyl-CoA carboxylase / biotin carboxylase 1: acaca (133459749).
Malonyl-CoA => Acetyl-CoA. Malonyl-CoA <=> Acetyl-CoA + CO2 (R00233, EC 4.1.1.9). Catalysed by malonyl-CoA decarboxylase: mlycd (133443956).
(S)-Methylmalonyl-CoA => Propanoyl-CoA. (S)-Methylmalonyl-CoA <=> Propanoyl-CoA + CO2 (R00923, EC 4.1.1.-). Catalysed by ethylmalonyl-CoA/methylmalonyl-CoA decarboxylase: echdc1 (133440919).
(S)-Methylmalonate semialdehyde => Propanoyl-CoA. (S)-Methylmalonate semialdehyde + CoA + NAD+ <=> Propanoyl-CoA + CO2 + NADH + H+ (R00935, EC 1.2.1.27). Catalysed by malonate-semialdehyde dehydrogenase (acetylating) / methylmalonate-semialdehyde dehydrogenase: 133464697, aldh6a1.
Succinate <=> Succinyl-CoA. GTP + Succinate + CoA <=> GDP + Orthophosphate + Succinyl-CoA (R00432, EC 6.2.1.4). Catalysed by succinyl-CoA synthetase alpha subunit: suclg1 (133459801); succinyl-CoA synthetase beta subunit: sucla2 (133445818), suclg2 (133448897).
2-Hydroxybutanoic acid <=> 2-Oxobutanoate. 2-Hydroxybutanoic acid + NAD+ <=> 2-Oxobutanoate + NADH + H+ (R01000, EC 1.1.1.27). Catalysed by L-lactate dehydrogenase: ldhba (133423889), 133443789, ldha (133444038).

[Compounds on the reference map, across all species]
Acetyl-CoA; Succinate; Thiamin diphosphate; Malonyl-CoA; Succinyl-CoA; beta-Alanine; Propanoyl-CoA; 2-Oxobutanoate; Glycerone phosphate; Propanoate; (S)-Lactate; 3-Oxopropanoate; (S)-Lactaldehyde; Propanal; Acrylic acid; Methylglyoxal; Propane-1,2-diol; (S)-Methylmalonyl-CoA; Propynoate; Lactoyl-CoA; Propenoyl-CoA; 3-Hydroxypropanoate; (R)-Methylmalonyl-CoA; Methylmalonate; 2-Methylcitrate; beta-Alanyl-CoA; Propanoyl phosphate; (Z)-But-2-ene-1,2,3-tricarboxylate; (2S,3R)-3-Hydroxybutane-1,2,3-tricarboxylate; Hydroxyacetone; 3-Hydroxypropionyl-CoA; Propane-1-ol; Propionyladenylate; 2-Hydroxybutanoic acid; 3-Oxopropionyl-CoA; (S)-Methylmalonate semialdehyde; Enzyme N6-(lipoyl)lysine; Enzyme N6-(dihydrolipoyl)lysine; 2-(alpha-Hydroxypropyl)thiamine diphosphate; Enzyme N6-(S-propyldihydrolipoyl)lysine; 2-Methyl-trans-aconitate

This pathway is Propanoate metabolism - Cololabis saira (Pacific saury).
KEGG pathway csai00640
Class: Metabolism > Carbohydrate metabolism

[Modules complete in this genome]
Propanoyl-CoA metabolism, propanoyl-CoA => succinyl-CoA (M00741)

[Related pathways]
Glycolysis / Gluconeogenesis; Citrate cycle (TCA cycle); Glycine, serine and threonine metabolism; Cysteine and methionine metabolism; Valine, leucine and isoleucine degradation; beta-Alanine metabolism; Pyruvate metabolism; Pantothenate and CoA biosynthesis
